Organism: Solanum tuberosum
Source: MapMan bin assignment (Mercator4 v7, UniTato)

1 (2):
Soltu.DM.01G052000, Soltu.DM.01G051990

Glutamyl-tRNA reductase activity (6):
Soltu.DM.01G030350, Soltu.DM.01G045700, Soltu.DM.03G037680, Soltu.DM.04G031570, Soltu.DM.06G002040, Soltu.DM.09G022180

3 (1):
Soltu.DM.04G005660

MapMan bin: Coenzyme metabolism > tetrapyrrole biosynthesis > 5-aminolevulinic acid formation
Identifier: 7.13.1
Parent bin: Coenzyme metabolism > tetrapyrrole biosynthesis
Child terms with annotated genes: 7 > 13 > 1 > 1 (2); Coenzyme metabolism > tetrapyrrole biosynthesis > 5-aminolevulinic acid formation > glutamyl-tRNA reductase activity (6); 7 > 13 > 1 > 3 (1)
